Organism: Petunia axillaris
Source: MapMan bin assignment (PLAZA 5.0)

Genes assigned to this bin (51):
Peaxi162Scf00003g00116, Peaxi162Scf00007g00432, Peaxi162Scf00013g02614, Peaxi162Scf00023g00001, Peaxi162Scf00071g00319, Peaxi162Scf00074g00143, Peaxi162Scf00075g00121, Peaxi162Scf00082g00055, Peaxi162Scf00082g00072, Peaxi162Scf00082g00715, Peaxi162Scf00082g00820, Peaxi162Scf00082g00821, Peaxi162Scf00083g01926, Peaxi162Scf00091g01713, Peaxi162Scf00109g00087, Peaxi162Scf00124g00812, Peaxi162Scf00141g01230, Peaxi162Scf00141g01436, Peaxi162Scf00169g00159, Peaxi162Scf00180g00098, Peaxi162Scf00190g01521, Peaxi162Scf00193g00117, Peaxi162Scf00224g00088, Peaxi162Scf00258g00438, Peaxi162Scf00286g01042,
Peaxi162Scf00299g00637, Peaxi162Scf00332g00762, Peaxi162Scf00332g00763, Peaxi162Scf00332g00764, Peaxi162Scf00332g00780, Peaxi162Scf00336g01417, Peaxi162Scf00357g00011, Peaxi162Scf00357g00012, Peaxi162Scf00406g00107, Peaxi162Scf00409g00121, Peaxi162Scf00409g00122, Peaxi162Scf00409g00216, Peaxi162Scf00591g00720, Peaxi162Scf00663g00210, Peaxi162Scf00678g00067, Peaxi162Scf00769g00115, Peaxi162Scf00931g00514, Peaxi162Scf00952g00019, Peaxi162Scf01156g00005, Peaxi162Scf01455g00005, Peaxi162Scf01658g00005, Peaxi162Scf22865g00002, Peaxi162Scf33779g00003, Peaxi162Scf35876g00002, Peaxi162Scf37205g00003,
Peaxi162Scf80426g00001

MapMan bin: Secondary metabolism > terpenoids > terpene biosynthesis > mono-/sesquiterpene-/diterpene synthase
Identifier: 9.1.4.2
Parent bin: Secondary metabolism > terpenoids > terpene biosynthesis
